L-valine biosynthesis in Corynebacterium tuscaniense

Class: Amino-acid biosynthesis. Proteins placed by automatic annotation (unreviewed entries).

Sub-pathway: L-valine from pyruvate
Step 1 of 4: acetolactate synthase (EC 2.2.1.6). Genes: CJ203_02425 (A0A2N6T7J3), CJ203_02430 (A0A2N6T7L1)
  2 pyruvate + H(+) = (2S)-2-acetolactate + CO2 [RHEA:25249]
Step 2 of 4: ketol-acid reductoisomerase (NADP(+)) (EC 1.1.1.86); ketol-acid reductoisomerase [NAD(P)(+)] (EC 1.1.1.383). Genes: ilvC (CJ203_02420, A0A2N6T7I4)
  (2R)-2,3-dihydroxy-3-methylbutanoate + NADP(+) = (2S)-2-acetolactate + NADPH + H(+) [RHEA:22068]
  (2R,3R)-2,3-dihydroxy-3-methylpentanoate + NADP(+) = (S)-2-ethyl-2-hydroxy-3-oxobutanoate + NADPH + H(+) [RHEA:13493]
Step 3 of 4: dihydroxy-acid dehydratase (EC 4.2.1.9). Genes: ilvD (CJ203_02445, A0A2N6T7I1)
  (2R)-2,3-dihydroxy-3-methylbutanoate = 3-methyl-2-oxobutanoate + H2O [RHEA:24809]
  (2R,3R)-2,3-dihydroxy-3-methylpentanoate = (S)-3-methyl-2-oxopentanoate + H2O [RHEA:27694]
Step 4 of 4: branched-chain-amino-acid transaminase (EC 2.6.1.42). Genes: CJ203_05830 (A0A2N6T5H1)
  L-isoleucine + 2-oxoglutarate = (S)-3-methyl-2-oxopentanoate + L-glutamate [RHEA:24801]
  L-valine + 2-oxoglutarate = 3-methyl-2-oxobutanoate + L-glutamate [RHEA:24813]
  L-leucine + 2-oxoglutarate = 4-methyl-2-oxopentanoate + L-glutamate [RHEA:18321]
